Pathway: Chlorocyclohexane and chlorobenzene degradation - Qingshengfaniella alkalisoli
KEGG pathway lit00361
Organism: Qingshengfaniella alkalisoli (Prokaryotes > Bacteria > Alphaproteobacteria > Qingshengfaniella)
Derived from the reference map by orthology, which does not show that the pathway is active here.
Class: Metabolism > Xenobiotics biodegradation and metabolism

## Reactions
- 2,5-Dichloro-carboxymethylenebut-2-en-4-olide => 2,5-Dichloro-4-oxohex-2-enedioate. 2,5-Dichloro-carboxymethylenebut-2-en-4-olide + H2O <=> 2,5-Dichloro-4-oxohex-2-enedioate (R06835, EC 3.1.1.45). Catalysed by carboxymethylenebutenolidase: FPZ52_10135.
- Chloroacetic acid => Glycolate. Chloroacetic acid + H2O <=> Glycolate + Hydrochloric acid (R05287, EC 3.8.1.2). Catalysed by 2-haloacid dehalogenase: FPZ52_17265.
- cis-2-Chloro-4-carboxymethylenebut-2-en-1,4-olide => 2-Chloromaleylacetate. cis-2-Chloro-4-carboxymethylenebut-2-en-1,4-olide + H2O <=> 2-Chloromaleylacetate (R05511, EC 3.1.1.45). Catalysed by carboxymethylenebutenolidase: FPZ52_10135.
- trans-4-Carboxymethylenebut-2-en-4-olide => 2-Maleylacetate. trans-4-Carboxymethylenebut-2-en-4-olide + H2O <=> 2-Maleylacetate (R06838, EC 3.1.1.45). Catalysed by carboxymethylenebutenolidase: FPZ52_10135.
- cis-4-Carboxymethylenebut-2-en-4-olide => 2-Maleylacetate. cis-4-Carboxymethylenebut-2-en-4-olide + H2O <=> 2-Maleylacetate (R03893, EC 3.1.1.45). Catalysed by carboxymethylenebutenolidase: FPZ52_10135.
- Protoanemonin => cis-Acetylacrylate. Protoanemonin + H2O <=> cis-Acetylacrylate (R05510, EC 3.1.1.45). Catalysed by carboxymethylenebutenolidase: FPZ52_10135.
- 4-Chlorocatechol => 5-Chloro-2-hydroxymuconic semialdehyde. 4-Chlorocatechol + Oxygen <=> 5-Chloro-2-hydroxymuconic semialdehyde (R05406, EC 1.13.11.2). Catalysed by catechol 2,3-dioxygenase: FPZ52_08595.
- 2,3,5-Trichlorodienelactone => 2,3,5-Trichloromaleylacetate. 2,3,5-Trichlorodienelactone + H2O <=> 2,3,5-Trichloromaleylacetate (R09136, EC 3.1.1.45). Catalysed by carboxymethylenebutenolidase: FPZ52_10135.

## Compounds on the reference map, across all species
CO2; Succinate; Catechol; Phenol; Glycolate; Hydroquinone; 2-Hydroxymuconate semialdehyde; Benzene; 4-Chlorophenol; 2-Maleylacetate; 4-Chlorocatechol; Pentachlorophenol; 2,4-Dichlorophenol; Benzene-1,2,4-triol; 3,5-Dichlorocatechol; Tetrachlorohydroquinone; 2-Chloro-cis,cis-muconate; 3-Chloro-cis,cis-muconate; 2,4-Dichlorophenoxyacetate; 2,4-Dichloro-cis,cis-muconate; cis-1,2-Dihydrobenzene-1,2-diol; cis-4-Carboxymethylenebut-2-en-4-olide; 2-Chloro-2,5-dihydro-5-oxofuran-2-acetate; cis-2-Chloro-4-carboxymethylenebut-2-en-1,4-olide; trans-2-Chloro-4-carboxymethylenebut-2-en-1,4-olide; 3-Chlorocatechol; 6-Chlorobenzene-1,2,4-triol; 2-Chloromaleylacetate; 1,2,4-Trichlorobenzene; gamma-Pentachlorocyclohexene; 1,3,4,6-Tetrachloro-1,4-cyclohexadiene; 2,4,5-Trichloro-2,5-cyclohexadiene-1-ol; 2,5-Dichloro-2,5-cyclohexadiene-1,4-diol; 2,5-Dichlorohydroquinone; Chlorohydroquinone; 2,5-Dichlorophenol; cis,cis-4-Hydroxymuconic semialdehyde; Chloroacetic acid; beta-1,2,3,4,5,6-Hexachlorocyclohexane; delta-3,4,5,6-Tetrachlorocyclohexene; Chlorobenzene; Lindane; 4-Chlorophenoxyacetate; 5-Chloro-2-hydroxymuconic semialdehyde; Protoanemonin; cis-Acetylacrylate; 1,4-Dichlorobenzene; 3,6-Dichloro-cis-1,2-dihydroxycyclohexa-3,5-diene; 3,6-Dichlorocatechol; 2,5-Dichloro-cis,cis-muconate; 2,6-Dichlorophenol; 2,6-Dichlorohydroquinone; 2,4,6-Trichlorophenol; 2,3,6-Trichlorohydroquinone; 2,4,5-Trichlorophenoxyacetic acid; 2,4,5-Trichlorophenol; 5-Chloro-1,2,4-trihydroxybenzene; 2-Hydroxy-1,4-benzoquinone; 5,6-Dichloro-1,3-cyclohexadiene; 3,4,6-Trichlorocatechol; 3,4,6-Trichloro-cis-1,2-dihydroxycyclohexa-3,5-diene; 2,3,5-Trichloro-cis,cis-muconate; 2,5-Dichloro-carboxymethylenebut-2-en-4-olide; 2,5-Dichloro-4-oxohex-2-enedioate; 2-Chloro-3-oxoadipate; 3-Chloro-cis-1,2-dihydroxycyclohexa-3,5-diene; trans-4-Carboxymethylenebut-2-en-4-olide; 2,4-Dichloroaniline; 4-Chloroaniline; beta-2,3,4,5,6-Pentachlorocyclohexanol; beta-2,3,5,6-Tetrachloro-1,4-cyclohexanediol; 3-Chloro-2-hydroxymuconic semialdehyde; 1,2,3,4-Tetrachlorobenzene; cis-Chlorobenzene dihydrodiol; Tetrachlorocatechol; Tetrachloro-cis,cis-muconate; 2,3,5-Trichlorodienelactone; 2,3,5-Trichloromaleylacetate; 2,4-Dichloro-3-oxoadipate; Chloranil; 2,6-Dichloro-p-benzoquinone; 2,5-Dichloro-p-benzoquinone; 5-Chloro-2-hydroxy-p-benzoquinone

## Related pathways
- Citrate cycle (TCA cycle); Benzoate degradation; Glyoxylate and dicarboxylate metabolism
